Cationic antimicrobial peptide (CAMP) resistance - Rhizorhabdus wittichii RW1
KEGG pathway swi01503
Organism: Rhizorhabdus wittichii RW1 (Prokaryotes > Bacteria > Alphaproteobacteria > Rhizorhabdus)
Derived from the reference map by orthology, which does not show that the pathway is active here.
Class: Human Diseases > Drug resistance: antimicrobial

[Interactions and regulation (reference wiring, genes placed by orthology)]
  Swit_0627 [prtC]/Swit_4004 [prtC]/Swit_4552 [prtC] inhibits LL-37.
  Swit_3724 [acrA] group (Swit_3724 [acrA], Swit_3843 [acrA], Swit_4651 [acrA], Swit_4745 [acrA]) binds Swit_3725 [acrB] group (Swit_3725 [acrB], Swit_3842 [acrB], Swit_4650 [acrB], Swit_4744 [acrB]).
  The complex of Swit_3724 [acrA] group + Swit_3725 [acrB] group binds Swit_1096 [tolC]/Swit_3720 [tolC]/Swit_4008 [tolC].

[Genes]
  Swit_0627: Peptidase M10, serralysin-like protein [K01406; EC 3.4.24.40]
  Swit_4004: Hemolysin-type calcium-binding region [K01406; EC 3.4.24.40]
  Swit_4552: glycoside hydrolase, family 16 [K01406; EC 3.4.24.40]
  Swit_3847: N-acetylmuramoyl-L-alanine amidase [K01448; EC 3.5.1.28]
  Swit_2354: protease Do [K04771; EC 3.4.21.107]
  Swit_5274: protease Do [K04771; EC 3.4.21.107]
  Swit_1716: Peptidyl-prolyl cis-trans isomerase (rotamase) - cyclophilin family-like protein [K03767; EC 5.2.1.8]
  Swit_2489: peptidyl-prolyl cis-trans isomerase, cyclophilin type [K03767; EC 5.2.1.8]
  Swit_4108: peptidyl-prolyl cis-trans isomerase, cyclophilin type [K03767; EC 5.2.1.8]
  Swit_3724: efflux transporter, RND family, MFP subunit [K03585]
  Swit_3843: efflux transporter, RND family, MFP subunit [K03585]
  Swit_4651: efflux transporter, RND family, MFP subunit [K03585]
  Swit_4745: efflux transporter, RND family, MFP subunit [K03585]
  Swit_3725: acriflavin resistance protein [K18138]
  Swit_3842: transporter, hydrophobe/amphiphile efflux-1 (HAE1) family [K18138]
  Swit_4650: acriflavin resistance protein [K18138]
  Swit_4744: acriflavin resistance protein [K18138]
  Swit_1096: type I secretion outer membrane protein, TolC family [K12340]
  Swit_3720: type I secretion outer membrane protein, TolC family [K12340]
  Swit_4008: type I secretion outer membrane protein, TolC family [K12340]
  Swit_4793: protein of unknown function DUF470 [K14205; EC 2.3.2.3]
  Swit_5266: protein of unknown function DUF470 [K14205; EC 2.3.2.3]
